Pathway: Tyrosine metabolism - Pectobacterium polaris
KEGG pathway ppoa00350
Organism: Pectobacterium polaris (Prokaryotes > Bacteria > Enterobacteria > Pectobacterium)
Projected from a reference pathway through KEGG orthologs, so not all of it need apply to this organism.
Only part of this genome's gene assignments is listed here.
Class: Metabolism > Amino acid metabolism

[Reactions]
  L-Tyrosine <=> 3-(4-Hydroxyphenyl)pyruvate. L-Tyrosine + 2-Oxoglutarate <=> 3-(4-Hydroxyphenyl)pyruvate + L-Glutamate (R00734, EC 2.6.1.1, 2.6.1.57, 2.6.1.9). Catalysed by aspartate aminotransferase: BJK05_03945; histidinol-phosphate aminotransferase: BJK05_03720, BJK05_05270; aromatic-amino-acid transaminase: BJK05_12450.
  5-Carboxymethyl-2-hydroxymuconate <=> 5-Carboxy-2-oxohept-3-enedioate (R04379, EC 5.3.3.10). Catalysed by 5-carboxymethyl-2-hydroxymuconate isomerase: BJK05_11405.
  Succinate semialdehyde => Succinate. Succinate semialdehyde + NAD+ + H2O <=> Succinate + NADH + H+ (R00713, EC 1.2.1.16). Catalysed by succinate-semialdehyde dehydrogenase / glutarate-semialdehyde dehydrogenase: gabD (BJK05_06185), gabD (BJK05_18020).
  Succinate semialdehyde => Succinate. Succinate semialdehyde + NADP+ + H2O <=> Succinate + NADPH + H+ (R00714, EC 1.2.1.16, 1.2.1.79). Catalysed by succinate-semialdehyde dehydrogenase / glutarate-semialdehyde dehydrogenase: gabD.
  (R)-3-(4-Hydroxyphenyl)lactate <=> 3-(4-Hydroxyphenyl)pyruvate. (R)-3-(4-Hydroxyphenyl)lactate + NAD+ <=> 3-(4-Hydroxyphenyl)pyruvate + NADH + H+ (R03337, EC 1.1.1.237). Catalysed by hydroxycarboxylate dehydrogenase B: BJK05_02250, BJK05_04260.
  (R)-3-(4-Hydroxyphenyl)lactate <=> 3-(4-Hydroxyphenyl)pyruvate. (R)-3-(4-Hydroxyphenyl)lactate + NADP+ <=> 3-(4-Hydroxyphenyl)pyruvate + NADPH + H+ (R03339, EC 1.1.1.237). Catalysed by hydroxycarboxylate dehydrogenase B: BJK05_02250, BJK05_04260.
  3,4-Dihydroxyphenylethyleneglycol <=> 3,4-Dihydroxymandelaldehyde. 3,4-Dihydroxyphenylethyleneglycol + NAD+ <=> 3,4-Dihydroxymandelaldehyde + NADH + H+ (R04880, EC 1.1.1.1). Catalysed by S-(hydroxymethyl)glutathione dehydrogenase / alcohol dehydrogenase: BJK05_03365; acetaldehyde dehydrogenase / alcohol dehydrogenase: BJK05_04945.
